Ligand: CNTN2
Organism: Equus caballus

Receptors in cell-cell communication lists:
CNTN1: listed by ConnectomeDB2025; inferred from the human pair; PMID 12139915
CNTN2: listed by ConnectomeDB2025; inferred from the human pair; PMID 12139915
CNTNAP2: listed by ConnectomeDB2025; inferred from the human pair; PMID 27621318
NCAM1: listed by ConnectomeDB2025; inferred from the human pair; PMID 12139915
NRCAM: listed by ConnectomeDB2025; inferred from the human pair; PMID 12139915, 1720120, 8641271
NRP1: listed by ConnectomeDB2025; inferred from the human pair; PMID 22836270